Organism: Aegilops tauschii
Source: MapMan bin assignment (PLAZA 5.0)

Genes assigned to this bin (3):
- AET3Gv20962900
- AET4Gv20103500
- AET6Gv20772100

MapMan bin: Phytohormone action > cytokinin > perception and signal transduction > receptor protein (AHK)
Identifier: 11.4.2.1
Parent bin: Phytohormone action > cytokinin > perception and signal transduction
